Coenzyme A biosynthesis in Oxynema acuminatum PCC 6304

Class: Cofactor biosynthesis. Proteins placed by automatic annotation (unreviewed entries).

Sub-pathway: CoA from (R)-pantothenate
Step 1 of 5: pantothenate kinase (EC 2.7.1.33). Genes: coaX (Oscil6304_5570, K9TRL4)
  (R)-pantothenate + ATP = (R)-4'-phosphopantothenate + ADP + H(+) [RHEA:16373]
Step 3 of 5: phosphopantothenoylcysteine decarboxylase (EC 4.1.1.36); phosphopantothenate--cysteine ligase (CTP) (EC 6.3.2.5). Genes: coaBC (Oscil6304_0734, K9TC67)
  N-[(R)-4-phosphopantothenoyl]-L-cysteine + H(+) = (R)-4'-phosphopantetheine + CO2 [RHEA:16793]
  (R)-4'-phosphopantothenate + L-cysteine + CTP = N-[(R)-4-phosphopantothenoyl]-L-cysteine + CMP + diphosphate + H(+) [RHEA:19397]
Step 4 of 5: pantetheine-phosphate adenylyltransferase (EC 2.7.7.3). Genes: coaD (Oscil6304_4445, K9TPM2)
  (R)-4'-phosphopantetheine + ATP + H(+) = 3'-dephospho-CoA + diphosphate [RHEA:19801]
Step 5 of 5: dephospho-CoA kinase (EC 2.7.1.24). Genes: coaE (Oscil6304_3691, K9TK59)
  3'-dephospho-CoA + ATP = ADP + CoA + H(+) [RHEA:18245]
